A KEGG organism pathway
Organism: Clarias gariepinus (North African catfish) (Eukaryotes > Animals > Fishes > Siluriformes)
Genes are placed on KEGG's reference pathway by orthology. The organism may not use every step.

Reaction sequence 1:
1) sn-Glycerol 3-phosphate => 1-Acyl-sn-glycerol 3-phosphate. sn-Glycerol 3-phosphate + Acyl-CoA <=> 1-Acyl-sn-glycerol 3-phosphate + CoA (R00851, EC 2.3.1.15). Catalysed by glycerol-3-phosphate O-acyltransferase 1/2: gpat2 (128529918), gpam (128541311).
2) 1-Acyl-sn-glycerol 3-phosphate => Phosphatidate. Phosphatidate + CoA <=> 1-Acyl-sn-glycerol 3-phosphate + Acyl-CoA (R02241, EC 2.3.1.51). Catalysed by lysophosphatidate acyltransferase: agpat2 (128507927); lysocardiolipin and lysophospholipid acyltransferase: lclat1 (128529398); lysophospholipid acyltransferase 1/2: mboat2b (128515362), mboat1 (128520174), mboat2a (128535527); lysophosphatidic acid acyltransferase / lysophosphatidylinositol acyltransferase: agpat3 (128506471), agpat4 (128508739); lysophosphatidiate acyltransferase: agpat5 (128529205).
3) Phosphatidate => 1,2-Diacyl-sn-glycerol. Phosphatidate + H2O <=> 1,2-Diacyl-sn-glycerol + Orthophosphate (R02239, EC 3.1.3.4). Catalysed by phospholipid phosphatase: plpp2a (128513104), plpp3 (128514686), 128518803, ppap2d (128518971), plpp1b (128530692), plpp1a (128545348); phosphatidate phosphatase LPIN: lpin1b (128510106), lpin2 (128510971), 128524328, zgc:123305 (128526477), lpin1a (128535705); diacylglycerol diphosphate phosphatase / phosphatidate phosphatase: plpp4 (128529298), plpp5 (128545740).
4) 1,2-Diacyl-sn-glycerol => Triacylglycerol. Triacylglycerol + CoA <=> 1,2-Diacyl-sn-glycerol + Acyl-CoA (R02251, EC 2.3.1.20). Catalysed by diacylglycerol O-acyltransferase 1: dgat1a (128519500), dgat1b (128520717); diacylglycerol O-acyltransferase 2: mogat3b (128512372), 128512588, dgat2 (128545670).

Reaction sequence 2:
1) Triacylglycerol => 1,2-Diacyl-sn-glycerol. Triacylglycerol + H2O <=> 1,2-Diacyl-sn-glycerol + Fatty acid (R02250, EC 3.1.1.3). Catalysed by bile salt-stimulated lipase: 128507154; patatin-like phospholipase domain-containing protein 3: 128531906, pnpla3 (128534333); pancreatic lipase-related protein 1: 128528522; patatin-like phospholipase domain-containing protein 2: pnpla2 (128517982); hepatic triacylglycerol lipase: lipcb (128507347), lipca (128519691); endothelial lipase: lipg (128530580).
2) 1,2-Diacyl-sn-glycerol => 1-Acylglycerol. 1,2-Diacyl-sn-glycerol + H2O <=> 1-Acylglycerol + Fatty acid (R02687, EC 3.1.1.3). Catalysed by bile salt-stimulated lipase: 128507154; patatin-like phospholipase domain-containing protein 3: 128531906, pnpla3; pancreatic lipase-related protein 1: 128528522; patatin-like phospholipase domain-containing protein 2: pnpla2; hepatic triacylglycerol lipase: lipcb, lipca; endothelial lipase: lipg.
3) 1-Acylglycerol => Glycerol. 1-Acylglycerol + H2O <=> Glycerol + Fatty acid (R01351, EC 3.1.1.23). Catalysed by acylglycerol lipase: mgll (128530766); abhydrolase domain-containing protein 16A: abhd16a (128520080).

Further reactions:
- Glycerol => sn-Glycerol 3-phosphate. ATP + Glycerol <=> ADP + sn-Glycerol 3-phosphate (R00847, EC 2.7.1.30). Catalysed by glycerol kinase: gk (128506836), 128523880.
- 1-Acylglycerol => 1-Acyl-sn-glycerol 3-phosphate. ATP + 1-Acylglycerol <=> ADP + 1-Acyl-sn-glycerol 3-phosphate (R02757, EC 2.7.1.94). Catalysed by acylglycerol kinase: agk (128527854).
- 1-Acylglycerol => 1,2-Diacyl-sn-glycerol. Acyl-CoA + 1-Acylglycerol <=> CoA + 1,2-Diacyl-sn-glycerol (R03755, EC 2.3.1.22). Catalysed by 2-acylglycerol O-acyltransferase 2: mogat3a (128510007), mogat2 (128545672); DGAT1/2-independent enzyme synthesizing storage lipids: tmem68 (128512791).
- 1,2-Diacyl-sn-glycerol => Phosphatidate. ATP + 1,2-Diacyl-sn-glycerol <=> ADP + Phosphatidate (R02240, EC 2.7.1.107). Catalysed by diacylglycerol kinase (ATP): dgkaa (128510265), dgkzb (128510930), dgkza (128518873), si:dkey-172j4.3 (128519049), dgkg (128523904), dgkh (128524055), dgke (128527115), 128532983, dgki (128534268), 128544398.
- Triacylglycerol => Fatty acid + 1,2-Diacyl-sn-glycerol. Glycerol + Fatty acid <=> Triacylglycerol (R01350, EC 3.1.1.34). Catalysed by lipoprotein lipase: lplb (128513107), 128542939.
- 1-Acylglycerol => 1,2-Diacyl-sn-glycerol. 2,3-Dehydroacyl-CoA + 1-Acylglycerol <=> CoA + 1,2-Diacyl-sn-glycerol (R03756, EC 2.3.1.22). Catalysed by 2-acylglycerol O-acyltransferase 2: mogat3a, mogat2; DGAT1/2-independent enzyme synthesizing storage lipids: tmem68.
- Glycerone => Glycerone phosphate. ATP + Glycerone <=> ADP + Glycerone phosphate (R01011, EC 2.7.1.29). Catalysed by triose/dihydroxyacetone kinase / FAD-AMP lyase (cyclizing): tkfc (128530485).
- Glycerol <=> D-Glyceraldehyde. Glycerol + NAD+ <=> D-Glyceraldehyde + NADH + H+ (R01036, EC 1.1.1.21). Catalysed by aldehyde reductase: akr1b1.2 (128534329).
- D-Glyceraldehyde <=> D-Glycerate. D-Glyceraldehyde + NAD+ + H2O <=> D-Glycerate + NADH + H+ (R01752, EC 1.2.1.3). Catalysed by aldehyde dehydrogenase (NAD+): aldh3a2b (128507794), 128509103, aldh3a2a (128532593), 128533737, aldh16a1 (128545026); aldehyde dehydrogenase family 9 member A1: aldh9a1a.1 (128530035), aldh9a1b (128530409); aldehyde dehydrogenase family 7 member A1: aldh7a1 (128545620).
- D-Glycerate => 2-Phospho-D-glycerate. D-Glycerate + ATP <=> 2-Phospho-D-glycerate + ADP (R08572, EC 2.7.1.165). Catalysed by glycerate 2-kinase: glyctk (128527077).
- Glycerol <=> D-Glyceraldehyde. Glycerol + NADP+ <=> D-Glyceraldehyde + NADPH + H+ (R01041, EC 1.1.1.2, 1.1.1.21). Catalysed by alcohol dehydrogenase (NADP+): akr1a1b (128527270); aldehyde reductase: akr1b1.2.

Name of this pathway: Glycerolipid metabolism - Clarias gariepinus (North African catfish)
KEGG pathway cgar00561
Class: Metabolism > Lipid metabolism

Modules complete in this genome:
- Acylglycerol degradation (M00098)
- Triacylglycerol biosynthesis (M00089)
